Organism: Cucumis sativus L.
Source: MapMan bin assignment (PLAZA 5.0)

Genes assigned to this bin (4):
CsaV3_1G036330, CsaV3_2G024970, CsaV3_2G033210, CsaV3_5G010270

MapMan bin: Protein modification > phosphorylation > protein serine/threonine phosphatase superfamily > PPM/PP2C Mn/Mg-dependent phosphatase families > clade B phosphatase
Identifier: 18.4.25.2.2
Parent bin: Protein modification > phosphorylation > protein serine/threonine phosphatase superfamily > PPM/PP2C Mn/Mg-dependent phosphatase families
